EMBL GEMs Kosakonia cowanii 888 76: Glyoxylate Metabolism
Organism: Kosakonia cowanii 888 76
3 reactions and 4 genes.
The model file names no subsystems; reactions are grouped by the subsystem or pathway that their identifiers have in BiGG, VMH, KEGG or MetaCyc, so a group may be only a fragment of its pathway.

1. Glycerate kinase (GLYCK), EC 2.7.1.31
   ATP + (R)-Glycerate → 3-Phospho-D-glycerate + ADP + H+  (cytosol)
   Genes: WP_054804279.1 or WP_076769235.1

2. Glycolate dehydrogenase (NAD) (GLYCLTDx), EC 1.1.1.79
   Glyoxylate + H+ + NADH → Glycolate + NAD+  (cytosol)
   Genes: WP_054802695.1 or WP_054803138.1

3. Glycolate dehydrogenase (NADP) (GLYCLTDy), EC 1.1.1.79
   Glyoxylate + H+ + NADPH → Glycolate + NADP+  (cytosol)
   Genes: WP_054802695.1 or WP_054803138.1

Genes: WP_054804279.1, WP_076769235.1, WP_054802695.1, WP_054803138.1